L-arginine biosynthesis in Salinisphaera orenii subsp. orenii MK-B5

Class: Amino-acid biosynthesis. Proteins placed by automatic annotation (unreviewed entries).

Sub-pathway: N(2)-acetyl-L-ornithine from L-glutamate
Step 1 of 4: amino-acid N-acetyltransferase (EC 2.3.1.1). Genes: argA (SAOR_05495, A0A423PSX9)
  L-glutamate + acetyl-CoA = N-acetyl-L-glutamate + CoA + H(+) [RHEA:24292]
Step 1 of 4: amino-acid N-acetyltransferase (EC 2.3.1.1); glutamate N-acetyltransferase (EC 2.3.1.35). Genes: argJ (SAOR_08720, A0A423PNY2)
  L-glutamate + acetyl-CoA = N-acetyl-L-glutamate + CoA + H(+) [RHEA:24292]
  N(2)-acetyl-L-ornithine + L-glutamate = N-acetyl-L-glutamate + L-ornithine [RHEA:15349]
Step 2 of 4: acetylglutamate kinase (EC 2.7.2.8). Genes: argB (SAOR_02770, A0A423PVU5)
  N-acetyl-L-glutamate + ATP = N-acetyl-L-glutamyl 5-phosphate + ADP [RHEA:14629]
Step 3 of 4: N-acetyl-gamma-glutamyl-phosphate reductase (EC 1.2.1.38). Genes: argC (SAOR_15735, A0A423PF78)
  N-acetyl-L-glutamate 5-semialdehyde + phosphate + NADP(+) = N-acetyl-L-glutamyl 5-phosphate + NADPH + H(+) [RHEA:21588]
Step 4 of 4: acetylornithine transaminase (EC 2.6.1.11). Genes: argD (SAOR_04435, A0A423PTW5)
  N(2)-acetyl-L-ornithine + 2-oxoglutarate = N-acetyl-L-glutamate 5-semialdehyde + L-glutamate [RHEA:18049]

Sub-pathway: carbamoyl phosphate from bicarbonate
Step 1 of 1: carbamoyl-phosphate synthase (glutamine-hydrolyzing) (EC 6.3.5.5). Genes: carA (SAOR_04315, A0A423PTW4)
  hydrogencarbonate + L-glutamine + 2 ATP + H2O = carbamoyl phosphate + L-glutamate + 2 ADP + phosphate + 2 H(+) [RHEA:18633]
  L-glutamine + H2O = L-glutamate + NH4(+) [RHEA:15889]
Step 1 of 1: carbamoyl-phosphate synthase (glutamine-hydrolyzing) (EC 6.3.5.5); carbamoyl-phosphate synthase (ammonia) (EC 6.3.4.16). Genes: carB (SAOR_04310, A0A423PTS0)
  hydrogencarbonate + L-glutamine + 2 ATP + H2O = carbamoyl phosphate + L-glutamate + 2 ADP + phosphate + 2 H(+) [RHEA:18633]
  hydrogencarbonate + NH4(+) + 2 ATP = carbamoyl phosphate + 2 ADP + phosphate + 2 H(+) [RHEA:18029]

Sub-pathway: L-arginine from L-ornithine and carbamoyl phosphate
Step 2 of 3: argininosuccinate synthase (EC 6.3.4.5). Genes: argG (SAOR_07885, A0A423PQA5)
  L-citrulline + L-aspartate + ATP = 2-(N(omega)-L-arginino)succinate + AMP + diphosphate + H(+) [RHEA:10932]
Step 3 of 3: argininosuccinate lyase (EC 4.3.2.1). Genes: argH (SAOR_06755, A0A423PR06)
  2-(N(omega)-L-arginino)succinate = fumarate + L-arginine [RHEA:24020]
